Organism: Zea mays Ki3
Source: MaizeGDB_E2P2_Ki3 E2P2 pathway table (computationally predicted pathway/genome database)

Reactions in order:
1. nicotinate + 5-phospho-α-D-ribose 1-diphosphate + ATP + H2O => β-nicotinate D-ribonucleotide + diphosphate + ADP + phosphate (EC 6.3.4.21)
   enzyme: nicotinate phosphoribosyltransferase, encoded by Zm00029ab065570, Zm00029ab084530, Zm00029ab441670
   follows step 11, 2
2. β-nicotinate D-ribonucleotide + H2O => D-ribofuranose 5-phosphate + nicotinate + H+ (EC 3.2.2)
   no enzyme is linked to this step in the database
   follows step 4
3. H+ + nicotinate + D-ribulose 1-phosphate => β-D-ribosylnicotinate + phosphate (EC 2.4.2)
   no enzyme is linked to this step in the database
   follows step 11
4. β-D-ribosylnicotinate + ATP => H+ + β-nicotinate D-ribonucleotide + ADP (EC 2.7.1.173)
   no enzyme is linked to this step in the database
5. β-nicotinate D-ribonucleotide + ATP + H+ => nicotinate adenine dinucleotide + diphosphate (EC 2.7.7.18)
   enzyme: nicotinate-nucleotide adenylyltransferase, encoded by Zm00029ab198030
   follows step 1
6. ATP + nicotinate adenine dinucleotide + L-glutamine + H2O => H+ + L-glutamate + AMP + diphosphate + NAD+ (EC 6.3.5.1)
   enzyme: NAD(+) synthase (glutamine-hydrolyzing), encoded by Zm00029ab097640
7. β-nicotinamide D-ribonucleotide + H2O => 1-(β-D ribofuranosyl)nicotinamide + phosphate (EC 3.1.3.5)
   enzyme: 5'-nucleotidase, encoded by Zm00029ab060790, Zm00029ab160800, Zm00029ab225880, Zm00029ab317330, Zm00029ab328630, Zm00029ab349130, Zm00029ab376890
   follows step 8
8. NAD+ + H2O => AMP + β-nicotinamide D-ribonucleotide + 2 H+ (EC 3.6.1.22; location: periplasm (sensu Gram-negative Bacteria), cytosol)
   enzyme: NAD(+) diphosphatase, encoded by Zm00029ab076380, Zm00029ab076390, Zm00029ab176870, Zm00029ab196810, Zm00029ab264280, Zm00029ab289160, Zm00029ab294460, Zm00029ab365890, Zm00029ab393610, Zm00029ab396280, Zm00029ab404040
   follows step 6
9. β-nicotinamide D-ribonucleotide + H2O => D-ribofuranose 5-phosphate + nicotinamide + H+ (EC 3.2.2.14, 3.2.2.6)
   no enzyme is linked to this step in the database
10. 1-(β-D ribofuranosyl)nicotinamide + H2O => D-ribofuranose + nicotinamide + H+ (EC 3.2.2.3)
   enzyme: uridine nucleosidase, encoded by Zm00029ab033000, Zm00029ab040570, Zm00029ab182260, Zm00029ab250640
   follows step 7
11. nicotinamide + H2O => ammonium + nicotinate (EC 3.5.1.19)
   enzyme: nicotinamidase, encoded by Zm00029ab056270, Zm00029ab078360, Zm00029ab190570, Zm00029ab223990, Zm00029ab246610, Zm00029ab256460, Zm00029ab265850, Zm00029ab304550, Zm00029ab440140
   follows step 9

Genes (36): Zm00029ab065570, Zm00029ab084530, Zm00029ab441670, Zm00029ab198030, Zm00029ab097640, Zm00029ab060790, Zm00029ab160800, Zm00029ab225880, Zm00029ab317330, Zm00029ab328630, Zm00029ab349130, Zm00029ab376890, Zm00029ab076380, Zm00029ab076390, Zm00029ab176870, Zm00029ab196810, Zm00029ab264280, Zm00029ab289160, Zm00029ab294460, Zm00029ab365890, Zm00029ab393610, Zm00029ab396280, Zm00029ab404040, Zm00029ab033000, Zm00029ab040570, Zm00029ab182260, Zm00029ab250640, Zm00029ab056270, Zm00029ab078360, Zm00029ab190570, Zm00029ab223990, Zm00029ab246610, Zm00029ab256460, Zm00029ab265850, Zm00029ab304550, Zm00029ab440140

Pathway name: pyridine nucleotide cycling (plants)

Identifier: PWY-5381
Pathway class: NAD Metabolism
Linked pathways: β-nicotinate D-ribonucleotide -> NAD de novo biosynthesis I (from aspartate)
Evidence in the reference record: computational

Summary (from the reference record of this pathway):
General background: The pyridine nucleotide NAD and NADP are ubiquitous coenzymes that may have impact on virtually every metabolic pathway in the cell [PMID 16714307]. The biosynthesis of NAD in plants is realized via two major routes the de novo synthesis of NAD (see NAD biosynthesis I (from aspartate)) and the pyridine nucleotide cycle (this pathway). The name of the latter was coined to summarize the various routes of degradation and salvage of pyridine compounds [PMID 4306794]. In dependence on the plant species investigated the pyridine nucleotide cycle may involve a varying number of steps emphasizing the flexibility of this pathway in response to organism-specific and/or environmental conditions [PMID 15837705]. The pyridine nucleotide cycling pathway ensures the homeostatic replenishment of NAD when the coenzyme has been involved in NAD consuming reactions. The pathway is fairly similar to the bacterial variant (NAD salvage pathway I) with the exception that some enzymes, e.g. NMN amidohydrolase, NAD synthase (NH3-dependent) have not been identified in plants, and that plants are capable of by-passing enzymes under certain conditions, hence conferring a broader adaptability [PMID 16714307]. About the pathway: The anaplerotic enzyme of the pyridine nucleotide cycle is quinolinic acid phosphoribosyltransferase (QPRtase) (NAD biosynthesis I (from aspartate)) forming nicotinate mononucleotide (NaMN) which may be considered as the start compound of this cycle [PMID 11198422]. From there two different routes can be taken to produce nicotinate, an important intermediate that gives rise to several secondary metabolites, e.g. trigonelline. The enzyme catalyzing the direct conversion to nicotinate, i.e. NaMN nucleosidase (synonym NaMN glycohydrolase - NaMN-Ghase) has been partially purified from tobacco. The other route comprises several enzymatic steps that include the formation of the main intermediates nicotinate adenine dinucleotide (NaAD), NAD, nicotinamide mononucleotide (NMN) and nicotinamide. The enzyme that catalyzes the final step of the formation of nicotinate from nicotinamide, i.e. nicotinamidase has been identified in several plants [PMID 13790768] [PMID 15837705] indicating the main stream of this pathway. The reverse reaction catalyzed by nicotinamide phosphoribosyltransferase (NPRT) has not been detected in plants [PMID 15837705]. The final step closing the cycle by converting nicotinate to nicotinate mononucleotide (NaMN) is catalyzed by nicotinic acid phosphoribosyltransferase (Na-PRtase) [PMID 16658750]. This enzyme expressed a high affinity towards nicotinate but did not accept nicotinamide as its counterpart enzyme in animals. The pathway displays two additional routes that can be taken to form either nicotinamide from NMN or nicotinate mononucleotide (NaMN) from nicotinate. Both form the nucleotide riboside intermediates that are catabolized by 5'-nucleotidase and NMN nucleosidase (via NMN riboside) and nucleoside phosphorylase and nicotinate ribose kinase (via nicotinate riboside), respectively. Some of those activities and the nucleoside ribosides have been found in plants [PMID 16714307] [PMID 15837705] [PMID 6295388] but the enzymes remain to be further characterized.
